Homologous recombination - Deinococcus radiophilus
KEGG pathway drd03440
Organism: Deinococcus radiophilus (Prokaryotes > Bacteria > Deinococcota > Deinococcus)
The steps and any description are KEGG's general ones. This genome's genes are matched to them by orthology.
Class: Genetic Information Processing > Replication and repair

## Genes
  LMT64_02975: DHHA1 domain-containing protein [K07462; EC 3.1.-.-]
  ssb (LMT64_00330): single-stranded DNA-binding protein [K03111]
  recF (LMT64_04470): DNA replication and repair protein RecF [K03629]
  recO (LMT64_08545): DNA repair protein RecO [K03584]
  recR (LMT64_05250): recombination mediator RecR [K06187]
  recA (LMT64_04800): recombinase RecA [K03553]
  polA (LMT64_04740): DNA polymerase I [K02335; EC 2.7.7.7]
  ruvA (LMT64_03975): Holliday junction branch migration protein RuvA [K03550]
  ruvB (LMT64_08195): Holliday junction branch migration DNA helicase RuvB [K03551; EC 5.6.2.4]
  ruvC (LMT64_09160): crossover junction endodeoxyribonuclease RuvC [K01159; EC 3.1.21.10]
  recG (LMT64_03640): ATP-dependent DNA helicase RecG [K03655; EC 5.6.2.4]
  LMT64_05260: helix-turn-helix domain-containing protein [K03655; EC 5.6.2.4]
  LMT64_13430: putative DNA binding domain-containing protein [K03655; EC 5.6.2.4]
  LMT64_01725: ATP-dependent RecD-like DNA helicase [K03581; EC 3.1.11.5]
  dnaE (LMT64_09310): DNA polymerase III subunit alpha [K02337; EC 2.7.7.7]
  dnaN (LMT64_09860): DNA polymerase III subunit beta [K02338; EC 2.7.7.7]
  dnaX (LMT64_04760): DNA polymerase III subunit gamma/tau [K02343; EC 2.7.7.7]
  holA (LMT64_05625): DNA polymerase III subunit delta [K02340; EC 2.7.7.7]
  LMT64_07935: 3'-5' exonuclease [K02342; EC 2.7.7.7]
  priA (LMT64_09085): primosomal protein N' [K04066; EC 5.6.2.4]
